AMP biosynthesis via de novo pathway in Symbiodinium microadriaticum

Class: Purine metabolism. Proteins placed by automatic annotation (unreviewed entries).

Sub-pathway: AMP from IMP
Step 1 of 2: adenylosuccinate synthase (EC 6.3.4.4). Genes: AK812_SmicGene28196 (A0A1Q9D4X8), AK812_SmicGene28199 (A0A1Q9D4Z3), AK812_SmicGene25061 (A0A1Q9DDD5)
  IMP + L-aspartate + GTP = N(6)-(1,2-dicarboxyethyl)-AMP + GDP + phosphate + 2 H(+) [RHEA:15753]
